Organism: Cucumis sativus L.
Source: MapMan bin assignment (PLAZA 5.0)

Genes assigned to this bin (2):
- CsaV3_1G045470
- CsaV3_UNG233270

MapMan bin: Cell cycle organisation > mitosis and meiosis > sister chromatid separation > spindle assembly checkpoint machinery > checkpoint protein (TANMEI)
Identifier: 13.3.4.5.7
Parent bin: Cell cycle organisation > mitosis and meiosis > sister chromatid separation > spindle assembly checkpoint machinery
